Organism: Oryza barthii

Inferred computationally, by protein orthology, from the curated rice pathway; names of forms and residue numbers follow that pathway's proteins.

Steps, following the curated links (steps without a link are placed after those that make their inputs):

Reaction 1: dihydroxyacetone phosphate <=> D-glyceraldehyde 3-phosphate [plastid]
DHAP => GA3P
Compartment: plastid stroma
Enzyme or catalyst: OBART09G17680, triose-phosphate isomerase activity (EC 5.3.1.1)
Where:
  DHAP = glycerone phosphate(2-)
  GA3P = D-glyceraldehyde 3-phosphate(2-)
Leads to: step 2

Reaction 2: D-glyceraldehyde 3-phosphate + NADP+ + orthophosphate <=> 1,3-bisphospho-D-glycerate + NADPH + H+ [plastid]
GA3P + NADP+ + Pi => 1,3-Bisphospho-D-glycerate + NADPH + H+
Compartment: plastid stroma
Enzyme or catalyst: GAPDH complex, glyceraldehyde-3-phosphate dehydrogenase (NADP+) (phosphorylating) activity (EC 1.2.1.13)
Where:
  1,3-Bisphospho-D-glycerate = 3-phosphonato-D-glyceroyl phosphate(4-)
  GAPDH complex = complex of 2 OBART04G14870, 2 OBART03G02340

Reaction 3: alpha-D-glucose + ATP => alpha-D-glucose 6-phosphate + ADP [plastid]
Glc + ATP => Glc6P + ADP
Compartment: plastid stroma
Enzyme or catalyst: OBART07G06370, hexokinase activity (EC 2.7.1.1)
Where:
  Glc = alpha-D-glucose
  Glc6P = alpha-D-glucose 6-phosphate(2-)

Members (4): OBART03G02340, OBART04G14870, OBART07G06370, OBART09G17680

These steps make up the pathway: Plastid glycolysis
Plant Reactome R-OBA-1119424; GO: glycolytic process (GO:0006096)

Parent pathway: Carbohydrate metabolism